(S)-allantoin degradation in Nocardiopsis dassonvillei subsp. dassonvillei DSM 43111

Class: Nitrogen metabolism. Proteins placed by automatic annotation (unreviewed entries).

Sub-pathway: (S)-ureidoglycolate from allantoate (aminidohydrolase route)
Step 1 of 1: allantoicase (EC 3.5.3.4). Genes: alc (Ndas_0715, D7AYH5)
  allantoate + H2O = (S)-ureidoglycolate + urea [RHEA:11016]
